Pathway: Nitrogen metabolism - Urechidicola croceus
KEGG pathway lul00910
Organism: Urechidicola croceus (Prokaryotes > Bacteria > Bacteroidota > Urechidicola)
Genes are placed on KEGG's reference pathway by orthology. The organism may not use every step.
Only part of this genome's gene assignments is listed here.
Class: Metabolism > Energy metabolism

The biological process of the nitrogen cycle is a complex interplay among different microorganisms catalyzing different reactions, where nitrogen is found in various oxidation states ranging from +5 in nitrate to -3 in ammonia. The core nitrogen cycle involves four reduction pathways and two oxidation pathways. Nitrogen fixation is the process of reducing atmospheric molecular nitrogen to ammonia, a biologically useful reduced form incorporated into amino acids and other vital compounds. The ability of fixing atmospheric nitrogen by the nitrogenase enzyme complex is present in restricted prokaryotes (diazotrophs). The other reduction pathways are assimilatory nitrate reduction and dissimilatory nitrate reduction both for conversion to ammonia, and denitrification. Denitrification is a respiration in which nitrate or nitrite is reduced as a terminal electron acceptor under low oxygen or anoxic conditions, producing gaseous nitrogen compounds (N2, NO and N2O) to the atmosphere. The two oxidation pathways are nitrification and anaerobic ammonium oxidation (anammox). Nitrification is the oxidation of ammonia (NH3) with oxygen into nitrite followed by the oxidation of nitrite into nitrate. The first step is performed by ammonia-oxidizing microorganisms (e.g., Nitrosomonas and Nitrosococcus) and the second step by nitrite-oxidizing microorganisms (e.g., Nitrobacter). Anammox is a biochemical process of oxidizing ammonium (NH4+) into dinitrogen gas (N2) using nitrite as an electron acceptor. It occurs in the anammoxosome, a membrane bound compartment inside the cytoplasm, of anammox bacteria (e.g., Planctomycetes).

Reactions
Nitrite => Ammonia. Ammonia + 3 NAD+ + 2 H2O <=> Nitrite + 3 NADH + 3 H+ (R00787, EC 1.7.1.15). Catalysed by nitrite reductase (NADH) large subunit: LPB138_06585.
Ammonia => L-Glutamine. ATP + L-Glutamate + Ammonia <=> ADP + Orthophosphate + L-Glutamine (R00253, EC 6.3.1.2). Catalysed by glutamine synthetase: LPB138_06640, LPB138_06645.
L-Glutamate <=> Ammonia. L-Glutamate + NADP+ + H2O <=> 2-Oxoglutarate + Ammonia + NADPH + H+ (R00248, EC 1.4.1.13, 1.4.1.4). Catalysed by glutamate dehydrogenase (NADP+): LPB138_10515; glutamate synthase (NADPH) large chain: LPB138_06490; glutamate synthase (NADPH) small chain: gltD (LPB138_06495).
L-Glutamine => L-Glutamate. 2 L-Glutamate + NADP+ <=> L-Glutamine + 2-Oxoglutarate + NADPH + H+ (R00114, EC 1.4.1.13). Catalysed by glutamate synthase (NADPH) large chain: LPB138_06490; glutamate synthase (NADPH) small chain: gltD.
CO2 => HCO3-. HCO3- + H+ <=> CO2 + H2O (R10092, EC 4.2.1.1). Catalysed by carbonic anhydrase: LPB138_11725.

Other genes on the map
LPB138_06575: MFS transporter [K02575]
LPB138_06560: nitrate ABC transporter permease [K15577]
